5-phospho-alpha-D-ribose 1-diphosphate biosynthesis in Acinetobacter kyonggiensis

Class: Metabolic intermediate biosynthesis. Proteins placed by automatic annotation (unreviewed entries).

Sub-pathway: 5-phospho-alpha-D-ribose 1-diphosphate from D-ribose 5-phosphate (route I)
Step 1 of 1: ribose-phosphate diphosphokinase (EC 2.7.6.1). Genes: prs (SAMN05421643_13319, A0A1H3MY19)
  D-ribose 5-phosphate + ATP = 5-phospho-alpha-D-ribose 1-diphosphate + AMP + H(+) [RHEA:15609]
